# Naphthalene degradation - Bacillus mycoides WSBC 10204
KEGG pathway bww00626
Organism: Bacillus mycoides WSBC 10204 (Prokaryotes > Bacteria > Bacilli > Bacillus)
Genes are placed on KEGG's reference pathway by orthology. The organism may not use every step.
Class: Metabolism > Xenobiotics biodegradation and metabolism

Reactions:
  1-Hydroxymethylnaphthalene => 1-Naphthaldehyde. 1-Hydroxymethylnaphthalene + NAD+ <=> 1-Naphthaldehyde + NADH + H+ (R06917, EC 1.1.1.1). Catalysed by acetaldehyde dehydrogenase / alcohol dehydrogenase: adhC (bwei_0568); alcohol dehydrogenase, propanol-preferring: adhA (bwei_2776).
  (2-Naphthyl)methanol => 2-Naphthaldehyde. (2-Naphthyl)methanol + NAD+ <=> 2-Naphthaldehyde + NADH + H+ (R06927, EC 1.1.1.1). Catalysed by acetaldehyde dehydrogenase / alcohol dehydrogenase: adhC; alcohol dehydrogenase, propanol-preferring: adhA.
